Phenylacetate degradation in Nonomuraea jiangxiensis

Class: Aromatic compound metabolism. Proteins placed by automatic annotation (unreviewed entries).

Member: phenylacetate--CoA ligase (EC 6.2.1.30). Genes: SAMN05421869_10260 (A0A1G8BKS1)
  2-phenylacetate + ATP + CoA = phenylacetyl-CoA + AMP + diphosphate [RHEA:20956]
